Subunit: TST
Organism: Homo sapiens

Predicted complexes listed under this subunit:
TST, FAM181A [hu.MAP3]
PLA2G6, TST, FAM181A [hu.MAP3]